Butanoate metabolism in Lachnospiraceae nov ERR2230050
Subsystem of AGORA2 Lachnospiraceae nov ERR2230050, a genome-scale metabolic model of Lachnospiraceae nov ERR2230050, version 2.01. It holds 3 reactions and 4 genes.
Reactions are grouped by the subsystem they have in other AGORA2 strains.

reaction | equation | compartment | EC | gene rule | PMID
Acetyl-CoA:acetoacetyl-CoA transferase, reversible | Acetoacetyl-CoA + Acetate ⇌ Acetoacetate + Acetyl-CoA | cytoplasm | 2.8.3.8 | ERR2230050.contigs.RAST.CDS.1699 and (ERR2230050.contigs.RAST.CDS.739 or ERR2230050.contigs.RAST.CDS.1699) | -
Acetyl-CoA:butyrate-CoA transferase, reversible | Acetate + Butanoyl-CoA ⇌ Acetyl-CoA + Butyrate | cytoplasm | 2.8.3.8 | (ERR2230050.contigs.RAST.CDS.739 or ERR2230050.contigs.RAST.CDS.1699) and ERR2230050.contigs.RAST.CDS.1699 | -
acyl-CoA dehydrogenase (butanoyl-CoA) | crotonoyl-CoA(4-) + proton + Nicotinamide adenine dinucleotide - reduced ⇌ Butanoyl-CoA + Nicotinamide adenine dinucleotide | cytoplasm | 1.3.8.1 | ERR2230050.contigs.RAST.CDS.3003 or ERR2230050.contigs.RAST.CDS.3005 | -

Genes: ERR2230050.contigs.RAST.CDS.1699, ERR2230050.contigs.RAST.CDS.739, ERR2230050.contigs.RAST.CDS.3003, ERR2230050.contigs.RAST.CDS.3005